# Protein translocation > chloroplast > inner envelope TIC translocation system > TOC-TIC interconnecting protein (Tic236)

Organism: Musa acuminata
Source: MapMan bin assignment (PLAZA 5.0)

Genes assigned to this bin (1):
- Ma09_g09850

Identifier: 23.1.3.7
Parent bin: Protein translocation > chloroplast > inner envelope TIC translocation system
